Glutathione metabolism - Xiashengella succiniciproducens
KEGG pathway alkq00480
Organism: Xiashengella succiniciproducens (Prokaryotes > Bacteria > Bacteroidota > Xiashengella)
Derived from the reference map by orthology, which does not show that the pathway is active here.
Class: Metabolism > Metabolism of other amino acids

Reactions
* L-Glutamate => gamma-L-Glutamyl-L-cysteine. ATP + L-Glutamate + L-Cysteine <=> ADP + Orthophosphate + gamma-L-Glutamyl-L-cysteine (R00894, EC 6.3.2.2). Catalysed by glutamate---cysteine ligase: M9189_04325.
* Glutathione => Glutathione disulfide. Hydrogen peroxide + 2 Glutathione <=> Glutathione disulfide + 2 H2O (R00274, EC 1.11.1.9). Catalysed by glutathione peroxidase: M9189_05340.
* Cys-Gly => Glycine + L-Cysteine. Cys-Gly + H2O <=> L-Cysteine + Glycine (R00899, EC 3.4.11.1, 3.4.13.-). Catalysed by leucyl aminopeptidase: M9189_12075; dipeptidase D: M9189_04990.
* R-S-Cysteinylglycine => S-Substituted L-cysteine + Glycine. R-S-Cysteinylglycine + H2O <=> S-Substituted L-cysteine + Glycine (R04951, EC 3.4.11.1, 3.4.13.-). Catalysed by leucyl aminopeptidase: M9189_12075; dipeptidase D: M9189_04990.
* NADP+ => NADPH. Isocitrate + NADP+ <=> 2-Oxoglutarate + CO2 + NADPH + H+ (R00267, EC 1.1.1.42). Catalysed by isocitrate dehydrogenase: M9189_07185.
* NADP+ => NADPH. 6-Phospho-D-gluconate + NADP+ <=> D-Ribulose 5-phosphate + CO2 + NADPH + H+ (R01528, EC 1.1.1.44). Catalysed by 6-phosphogluconate dehydrogenase: gnd (M9189_10000).
* NADP+ => NADPH. beta-D-Glucose 6-phosphate + NADP+ <=> D-Glucono-1,5-lactone 6-phosphate + NADPH + H+ (R02736, EC 1.1.1.363, 1.1.1.49). Catalysed by glucose-6-phosphate 1-dehydrogenase: zwf (M9189_10250).
